Organism: Mus musculus
Source: Rat Genome Database Pathway Ontology annotations
Evidence codes: ISO sequence orthology

Genes annotated directly: ISO from PID (15):
Sdcbp, Pik3ca, Pim1, Stat5b, Il5ra, Jak2, Csf2rb2, Il5, Cish, Grb2, Pik3r1, Csf2rb, Ptpn11, Stat5a, Lyn

Pathway: interleukin-5 signaling pathway
Interleukin-5 signaling plays important roles in the function of hematopoietic cells.
Identifier: PW:0000969
Synonyms: Il-5 signaling pathway
Parent terms: is a interleukin-3/interleukin-5/GM-CSF mediated signaling pathway
